Aminobenzoate degradation - Streptomyces laurentii
KEGG pathway slau00627
Organism: Streptomyces laurentii (Prokaryotes > Bacteria > Actinomycetota > Streptomyces)
Derived from the reference map by orthology, which does not show that the pathway is active here.
Class: Metabolism > Xenobiotics biodegradation and metabolism

[Reactions]
- Anthranilate => Anthraniloyl-CoA. ATP + Anthranilate + CoA <=> AMP + Diphosphate + Anthraniloyl-CoA (R00982, EC 6.2.1.32). Catalysed by 2-aminobenzoate-CoA ligase: SLA_5842.
- Anthraniloyl-CoA => 2-Amino-5-oxocyclohex-1-enecarbonyl-CoA. Anthraniloyl-CoA + Oxygen + 2 NADH + 2 H+ <=> 2-Amino-5-oxocyclohex-1-enecarbonyl-CoA + H2O + 2 NAD+ (R03998, EC 1.14.13.40). Catalysed by anthraniloyl-CoA monooxygenase: SLA_5838.
- Anthraniloyl-CoA => 2-Amino-5-oxocyclohex-1-enecarbonyl-CoA. Anthraniloyl-CoA + Oxygen + 2 NADPH + 2 H+ <=> 2-Amino-5-oxocyclohex-1-enecarbonyl-CoA + H2O + 2 NADP+ (R03999, EC 1.14.13.40). Catalysed by anthraniloyl-CoA monooxygenase: SLA_5838.
- Benzoyl phosphate => Benzoate. Benzoyl phosphate + H2O <=> Benzoate + Orthophosphate (R01421, EC 3.6.1.7). Catalysed by acylphosphatase: SLA_5481.
- Links Ferulate and Feruloyl-CoA. Ferulate + CoA + ATP <=> Feruloyl-CoA + Products of ATP breakdown (R05744, EC 6.2.1.34). Catalysed by trans-feruloyl-CoA synthase: SLA_2125.
- Phenol => 4-Hydroxybenzoate. 4-Hydroxybenzoate <=> Phenol + CO2 (R01238, EC 4.1.1.61). Catalysed by flavin prenyltransferase: SLA_3194.
- Crotonoyl-CoA => (S)-3-Hydroxybutanoyl-CoA. (S)-3-Hydroxybutanoyl-CoA <=> Crotonoyl-CoA + H2O (R03026, EC 4.2.1.17). Catalysed by enoyl-CoA hydratase: SLA_5349.
- Benzonitrile => Benzoate. Benzonitrile + 2 H2O <=> Benzoate + Ammonia (R05591, EC 3.5.5.1). Catalysed by nitrilase: SLA_0013.
- Benzamide => Benzoate. Benzamide + H2O <=> Benzoate + Ammonia (R05590, EC 3.5.1.4). Catalysed by amidase: SLA_0523, SLA_6233.
- 2-Pyrone-4,6-dicarboxylate => (1E)-4-Oxobut-1-ene-1,2,4-tricarboxylate. 2-Pyrone-4,6-dicarboxylate + H2O <=> (1E)-4-Oxobut-1-ene-1,2,4-tricarboxylate (R04277, EC 3.1.1.57). Catalysed by 2-pyrone-4,6-dicarboxylate lactonase: SLA_7097.
- Gallate => (1E)-4-Oxobut-1-ene-1,2,4-tricarboxylate. Gallate + Oxygen <=> (1E)-4-Oxobut-1-ene-1,2,4-tricarboxylate (R09565, EC 1.13.11.57). Catalysed by gallate dioxygenase: SLA_7098.
- 2-Hydroxy-2-hydropyrone-4,6-dicarboxylate + NAD+ <=> 2-Pyrone-4,6-dicarboxylate + NADH + H+ (R04278, EC 1.1.1.312). Catalysed by 2-hydroxy-4-carboxymuconate semialdehyde hemiacetal dehydrogenase: SLA_7099.
- 2-Hydroxy-2-hydropyrone-4,6-dicarboxylate + NADP+ <=> 2-Pyrone-4,6-dicarboxylate + NADPH + H+ (R04279, EC 1.1.1.312). Catalysed by 2-hydroxy-4-carboxymuconate semialdehyde hemiacetal dehydrogenase: SLA_7099.
